Pathway: Valine, leucine and isoleucine degradation - Mesomycoplasma conjunctivae
KEGG pathway mco00280
Organism: Mesomycoplasma conjunctivae (Prokaryotes > Bacteria > Mycoplasmatota > Mesomycoplasma)
Genes are placed on KEGG's reference pathway by orthology. The organism may not use every step.
Only part of this genome's gene assignments is listed here.
Class: Metabolism > Amino acid metabolism

Reactions
* Enzyme N6-(dihydrolipoyl)lysine => Enzyme N6-(lipoyl)lysine. Enzyme N6-(dihydrolipoyl)lysine + NAD+ <=> Enzyme N6-(lipoyl)lysine + NADH + H+ (R07618, EC 1.8.1.4). Catalysed by dihydrolipoyl dehydrogenase: pdhD (MCJ_000700), pdhD-1 (MCJ_005300).
